NAD(+) biosynthesis in Streptomyces tsukubensis

Class: Cofactor biosynthesis. Proteins placed by automatic annotation (unreviewed entries).

Sub-pathway: nicotinate D-ribonucleotide from nicotinate
Step 1 of 1: nicotinate phosphoribosyltransferase (EC 6.3.4.21). Genes: B1H18_29260 (A0A1V4A1Y6)
  5-phospho-alpha-D-ribose 1-diphosphate + nicotinate + ATP + H2O = nicotinate beta-D-ribonucleotide + ADP + phosphate + diphosphate [RHEA:36163]

Sub-pathway: quinolinate from L-kynurenine
Step 2 of 3: kynureninase (EC 3.7.1.3). Genes: kynU (B1H18_24005, A0A1V4A442)
  L-kynurenine + H2O = anthranilate + L-alanine + H(+) [RHEA:16813]
  3-hydroxy-L-kynurenine + H2O = 3-hydroxyanthranilate + L-alanine + H(+) [RHEA:25143]

Sub-pathway: quinolinate from iminoaspartate
Step 1 of 1: quinolinate synthase (EC 2.5.1.72). Genes: nadA (B1H18_18360, A0A1V4A804)
  iminosuccinate + dihydroxyacetone phosphate = quinolinate + phosphate + 2 H2O + H(+) [RHEA:25888]

Sub-pathway: nicotinate D-ribonucleotide from quinolinate
Step 1 of 1: nicotinate-nucleotide diphosphorylase (carboxylating) (EC 2.4.2.19). Genes: B1H18_22690 (A0A1V4A5E4)
  nicotinate beta-D-ribonucleotide + CO2 + diphosphate = quinolinate + 5-phospho-alpha-D-ribose 1-diphosphate + 2 H(+) [RHEA:12733]

Sub-pathway: deamido-NAD(+) from nicotinate D-ribonucleotide
Step 1 of 1: nicotinate-nucleotide adenylyltransferase (EC 2.7.7.18). Genes: nadD (B1H18_10530, A0A1V4ABK3)
  nicotinate beta-D-ribonucleotide + ATP + H(+) = deamido-NAD(+) + diphosphate [RHEA:22860]

Sub-pathway: NAD(+) from deamido-NAD(+) (L-Gln route)
Step 1 of 1: NAD(+) synthase (glutamine-hydrolyzing) (EC 6.3.5.1). Genes: nadE (B1H18_31170, A0A1V4A117)
  deamido-NAD(+) + L-glutamine + ATP + H2O = L-glutamate + AMP + diphosphate + NAD(+) + H(+) [RHEA:24384]

Sub-pathway: NAD(+) from deamido-NAD(+) (ammonia route)
Step 1 of 1: NAD(+) synthase (EC 6.3.1.5). Genes: nadE (B1H18_12635, A0A1V4AAD7)
  deamido-NAD(+) + NH4(+) + ATP = AMP + diphosphate + NAD(+) + H(+) [RHEA:21188]
